Organism: Solanum lycopersicum
Source: MapMan bin assignment (MapMan store resource 539)

Genes assigned to this bin (4):
LOC101246681, LOC101248628, LOC101260801, Solyc10g076670

MapMan bin: Phytohormone action > jasmonic acid > conjugation and degradation > jasmonic acid oxidase (JOX/JAO)
Identifier: 11.7.3.5
Parent bin: Phytohormone action > jasmonic acid > conjugation and degradation
